def4 targets
Solanum tuberosum, PlantRegMap

Transcription factor gene: PGSC0003DMG400003709
Method: promoter motif matches that lie in conserved elements or pass the FunTFBS conservation filter

Targets with a functional binding site (FunTFBS) (31):
PGSC0003DMG401015193, PGSC0003DMG400015550, PGSC0003DMG400004800, PGSC0003DMG400039835, PGSC0003DMG400010333, PGSC0003DMG400001016, PGSC0003DMG400041573, PGSC0003DMG400014124, PGSC0003DMG400021804, PGSC0003DMG400028223, PGSC0003DMG400030762, PGSC0003DMG400022748, PGSC0003DMG400018954, PGSC0003DMG400009300, PGSC0003DMG400015634, PGSC0003DMG400008156, PGSC0003DMG400028700, PGSC0003DMG400045659, PGSC0003DMG400010668, PGSC0003DMG400003499, PGSC0003DMG401019343, PGSC0003DMG401017754, PGSC0003DMG400005974, PGSC0003DMG400003679, PGSC0003DMG400017148,
PGSC0003DMG400001787, PGSC0003DMG400032265, PGSC0003DMG400020553, PGSC0003DMG400003994, PGSC0003DMG401014290, PGSC0003DMG400044996

Targets with a motif in a conserved element (120):
PGSC0003DMG400002225, PGSC0003DMG401023504, PGSC0003DMG401001710, PGSC0003DMG400040262, PGSC0003DMG400020344, PGSC0003DMG401030099, PGSC0003DMG400038267, PGSC0003DMG400005963, PGSC0003DMG400030929, PGSC0003DMG400034310, PGSC0003DMG400021609, PGSC0003DMG400004614, PGSC0003DMG400013348, def4, PGSC0003DMG400019484, PGSC0003DMG400012034, PGSC0003DMG400006889, PGSC0003DMG400009707, PGSC0003DMG400042829, PGSC0003DMG400005334, PGSC0003DMG401031249, PGSC0003DMG400005292, PGSC0003DMG400000277, PGSC0003DMG400003293, PGSC0003DMG400046494,
PGSC0003DMG400017959, PGSC0003DMG400025623, PGSC0003DMG402027248, PGSC0003DMG400029682, PGSC0003DMG400009894, PGSC0003DMG402001710, PGSC0003DMG401004568, PGSC0003DMG400008056, PGSC0003DMG400009988, PGSC0003DMG400009121, PGSC0003DMG400009349, PGSC0003DMG400001130, PGSC0003DMG400017041, PGSC0003DMG400020297, PGSC0003DMG400021526, PGSC0003DMG400022783, PGSC0003DMG400022392, PGSC0003DMG400008884, PGSC0003DMG402014520, PGSC0003DMG400017929, PGSC0003DMG400020401, PGSC0003DMG400000809, PGSC0003DMG400020224, PGSC0003DMG400003888, PGSC0003DMG400022053,
PGSC0003DMG402011526, PGSC0003DMG401019374, PGSC0003DMG400039085, PGSC0003DMG400011320, PGSC0003DMG400020427, PGSC0003DMG400001700, PGSC0003DMG402014805, PGSC0003DMG400003761, PGSC0003DMG402021263, PGSC0003DMG401000722, PGSC0003DMG400008343, PGSC0003DMG401010182, PGSC0003DMG400024725, PGSC0003DMG400019606, PGSC0003DMG400023751, PGSC0003DMG400012992, PGSC0003DMG400019899, PGSC0003DMG400037874, PGSC0003DMG400039274, PGSC0003DMG400005152, PGSC0003DMG400006385, PGSC0003DMG400005661, PGSC0003DMG400006171, PGSC0003DMG400008557, PGSC0003DMG400027449,
PGSC0003DMG400017165, PGSC0003DMG400036906, PGSC0003DMG400020655, PGSC0003DMG400000142, PGSC0003DMG400002999, PGSC0003DMG400000200, PGSC0003DMG400000357, PGSC0003DMG400016267, PGSC0003DMG400009508, PGSC0003DMG400017715, PGSC0003DMG400016913, PGSC0003DMG401004850, PGSC0003DMG400020516, PGSC0003DMG400011418, PGSC0003DMG400009042, PGSC0003DMG400015413, PGSC0003DMG400002570, PGSC0003DMG400000140, PGSC0003DMG400011611, PGSC0003DMG402012772, PGSC0003DMG400000769, PGSC0003DMG400014272, PGSC0003DMG402009291, PGSC0003DMG402011239, PGSC0003DMG401002797,
PGSC0003DMG400023185, PGSC0003DMG400011524, PGSC0003DMG400041047, PGSC0003DMG400026318, PGSC0003DMG400020105, PGSC0003DMG400008376, PGSC0003DMG400023836, PGSC0003DMG400024640, PGSC0003DMG404010822, PGSC0003DMG400017718, PGSC0003DMG400011833, PGSC0003DMG400002046, PGSC0003DMG400020806, PGSC0003DMG400023862, PGSC0003DMG400044039, PGSC0003DMG401010822, PGSC0003DMG400022776, PGSC0003DMG400008148, PGSC0003DMG400025016, PGSC0003DMG400011729
